ADAD2
Organism: Homo sapiens
Evidence: text mining, prediction, high-throughput screens or automatic expansion of pathway diagrams; not curated as such by hand
Identifier: Q8NCV1
Protein name: Adenosine deaminase domain-containing protein 2

Text-mined or predicted regulation:
Transcription factors without a cited paper, each regulates transcription of ADAD2: EGR1, FOS [PAZAR, DoRothEA confidence D]

Intercellular roles and location: intracellular